Valine, leucine and isoleucine degradation - Paraburkholderia xenovorans LB400
KEGG pathway bxb00280
Organism: Paraburkholderia xenovorans LB400 (Prokaryotes > Bacteria > Betaproteobacteria > Paraburkholderia)
The steps and any description are KEGG's general ones. This genome's genes are matched to them by orthology.
Class: Metabolism > Amino acid metabolism

## Leucine degradation, leucine => acetoacetate + acetyl-CoA (module M00036, partly present)
1. L-Leucine <=> 4-Methyl-2-oxopentanoate. L-Leucine + 2-Oxoglutarate <=> 4-Methyl-2-oxopentanoate + L-Glutamate (R01090, EC 2.6.1.42). Catalysed by branched-chain amino acid aminotransferase: ilvE (DR64_2854), ilvE (DR64_5700).
2. 4-Methyl-2-oxopentanoate + Enzyme N6-(lipoyl)lysine => [Dihydrolipoyllysine-residue (2-methylpropanoyl)transferase] S-(3-methylbutanoyl)dihydrolipoyllysine. Reaction R07601 then R07602. No gene is listed for this step.
3. [Dihydrolipoyllysine-residue (2-methylpropanoyl)transferase] S-(3-methylbutanoyl)dihydrolipoyllysine => 3-Methylbutanoyl-CoA + Enzyme N6-(dihydrolipoyl)lysine. Reaction R04097. No gene is listed for this step.
4. Enzyme N6-(dihydrolipoyl)lysine => Enzyme N6-(lipoyl)lysine. Enzyme N6-(dihydrolipoyl)lysine + NAD+ <=> Enzyme N6-(lipoyl)lysine + NADH + H+ (R07618, EC 1.8.1.4). Catalysed by dihydrolipoyl dehydrogenase: lpdA (DR64_3704), lpd3 (DR64_5912), lpdA (DR64_492), lpdA (DR64_7594).
5. From the product of step 3: 3-Methylbutanoyl-CoA => 3-Methylcrotonyl-CoA. 3-Methylbutanoyl-CoA + FAD <=> 3-Methylcrotonyl-CoA + FADH2 (R04095, EC 1.3.8.4, 1.3.8.7). Catalysed by acyl-CoA dehydrogenase: DR64_220, DR64_889, DR64_7595, DR64_5057, DR64_5074, DR64_4917, DR64_7790, DR64_5619, DR64_451, DR64_8017, DR64_7829, DR64_7842, DR64_8222, DR64_5069; isovaleryl-CoA dehydrogenase: DR64_6281.
6. 3-Methylcrotonyl-CoA => 3-Methylglutaconyl-CoA. ATP + 3-Methylcrotonyl-CoA + HCO3- <=> ADP + Orthophosphate + 3-Methylglutaconyl-CoA (R04138, EC 6.4.1.4). Catalysed by 3-methylcrotonyl-CoA carboxylase alpha subunit: DR64_6284, mcca (DR64_443); 3-methylcrotonyl-CoA carboxylase beta subunit: DR64_6282, DR64_444.
7. 3-Methylglutaconyl-CoA <=> (S)-3-Hydroxy-3-methylglutaryl-CoA. (S)-3-Hydroxy-3-methylglutaryl-CoA <=> 3-Methylglutaconyl-CoA + H2O (R02085, EC 4.2.1.18). Catalysed by methylglutaconyl-CoA hydratase: DR64_6283, DR64_7561, DR64_5138.
8. (S)-3-Hydroxy-3-methylglutaryl-CoA => Acetoacetate. (S)-3-Hydroxy-3-methylglutaryl-CoA <=> Acetyl-CoA + Acetoacetate (R01360, EC 4.1.3.4). Catalysed by hydroxymethylglutaryl-CoA lyase: DR64_1947, DR64_412.

## Further reactions
- L-Leucine <=> 4-Methyl-2-oxopentanoate. L-Leucine + H2O + NAD+ <=> 4-Methyl-2-oxopentanoate + Ammonia + NADH + H+ (R01088, EC 1.4.1.9). Catalysed by leucine dehydrogenase: DR64_374.
- (S)-2-Methylbutanoyl-CoA => 2-Methylbut-2-enoyl-CoA. (S)-2-Methylbutanoyl-CoA + Acceptor <=> 2-Methylbut-2-enoyl-CoA + Reduced acceptor (R03172, EC 1.3.8.1, 1.3.8.7). Catalysed by butyryl-CoA dehydrogenase: DR64_1934; acyl-CoA dehydrogenase: DR64_220, DR64_889, DR64_7595, DR64_5057, DR64_5074, DR64_4917, DR64_7790, DR64_5619, DR64_451, DR64_8017, DR64_7829, DR64_7842, DR64_8222, DR64_5069.
- 2-Methylbut-2-enoyl-CoA => (2S,3S)-3-Hydroxy-2-methylbutanoyl-CoA. (2S,3S)-3-Hydroxy-2-methylbutanoyl-CoA <=> 2-Methylbut-2-enoyl-CoA + H2O (R04204, EC 4.2.1.17). Catalysed by enoyl-CoA hydratase: DR64_2642; 3-hydroxyacyl-CoA dehydrogenase / enoyl-CoA hydratase / 3-hydroxybutyryl-CoA epimerase: DR64_8153.
- (2S,3S)-3-Hydroxy-2-methylbutanoyl-CoA <=> 2-Methylacetoacetyl-CoA. (2S,3S)-3-Hydroxy-2-methylbutanoyl-CoA + NAD+ <=> 2-Methylacetoacetyl-CoA + NADH + H+ (R04203, EC 1.1.1.35). Catalysed by 3-hydroxyacyl-CoA dehydrogenase / enoyl-CoA hydratase / 3-hydroxybutyryl-CoA epimerase: DR64_8153.
- 2-Methylacetoacetyl-CoA => Propanoyl-CoA + Acetyl-CoA. Propanoyl-CoA + Acetyl-CoA <=> CoA + 2-Methylacetoacetyl-CoA (R00927, EC 2.3.1.16). Catalysed by acetyl-CoA acyltransferase: DR64_7849, DR64_1713, DR64_447, DR64_4422.
- Acetyl-CoA <=> Acetoacetyl-CoA. 2 Acetyl-CoA <=> CoA + Acetoacetyl-CoA (R00238, EC 2.3.1.16, 2.3.1.9). Catalysed by acetyl-CoA C-acetyltransferase: thlA (DR64_6068), DR64_4422, DR64_40, DR64_47, DR64_1932, DR64_5716, DR64_446, DR64_460, DR64_8102, DR64_8152, DR64_7872, DR64_7534, DR64_1298; acetyl-CoA acyltransferase: DR64_7849, DR64_1713, DR64_447, DR64_4422.
- 2-Methylpropanoyl-CoA => 2-Methylprop-2-enoyl-CoA. 2-Methylpropanoyl-CoA + Acceptor <=> 2-Methylprop-2-enoyl-CoA + Reduced acceptor (R02661, EC 1.3.8.1, 1.3.8.7). Catalysed by butyryl-CoA dehydrogenase: DR64_1934; acyl-CoA dehydrogenase: DR64_220, DR64_889, DR64_7595, DR64_5057, DR64_5074, DR64_4917, DR64_7790, DR64_5619, DR64_451, DR64_8017, DR64_7829, DR64_7842, DR64_8222, DR64_5069.
- 2-Methylprop-2-enoyl-CoA => (S)-3-Hydroxyisobutyryl-CoA. 2-Methylprop-2-enoyl-CoA + H2O <=> (S)-3-Hydroxyisobutyryl-CoA (R04224, EC 4.2.1.17). Catalysed by enoyl-CoA hydratase: DR64_2642; 3-hydroxyacyl-CoA dehydrogenase / enoyl-CoA hydratase / 3-hydroxybutyryl-CoA epimerase: DR64_8153.
- (S)-3-Hydroxyisobutyrate <=> (S)-Methylmalonate semialdehyde. (S)-3-Hydroxyisobutyrate + NAD+ <=> (S)-Methylmalonate semialdehyde + NADH + H+ (R05066, EC 1.1.1.31). Catalysed by 3-hydroxyisobutyrate dehydrogenase: DR64_6295, DR64_6299, DR64_3279, DR64_4459, DR64_5430, mmsB (DR64_1274), mmsB (DR64_8185), mmsB (DR64_6406), DR64_6035.
- (S)-Methylmalonate semialdehyde => Methylmalonate. (S)-Methylmalonate semialdehyde + NAD+ + H2O <=> Methylmalonate + NADH + H+ (R03869, EC 1.2.1.3). Catalysed by aldehyde dehydrogenase (NAD+): DR64_6296, DR64_4591, DR64_1101, DR64_1296, DR64_6799, DR64_6705, DR64_5051, DR64_8539, DR64_7727, DR64_4103, DR64_4478.
- 3-Methylcrotonyl-CoA <=> 3-Hydroxyisovaleryl-CoA. 3-Hydroxyisovaleryl-CoA <=> 3-Methylcrotonyl-CoA + H2O (R04137, EC 4.2.1.17). Catalysed by enoyl-CoA hydratase: DR64_2642; 3-hydroxyacyl-CoA dehydrogenase / enoyl-CoA hydratase / 3-hydroxybutyryl-CoA epimerase: DR64_8153.
- Acetoacetate <=> Acetoacetyl-CoA. Succinyl-CoA + Acetoacetate <=> Succinate + Acetoacetyl-CoA (R00410, EC 2.8.3.5). Catalysed by 3-oxoacid CoA-transferase subunit A: DR64_3527, DR64_7874; 3-oxoacid CoA-transferase subunit B: DR64_3528, DR64_7873.
- L-Valine <=> 3-Methyl-2-oxobutanoic acid. L-Valine + 2-Oxoglutarate <=> 3-Methyl-2-oxobutanoic acid + L-Glutamate (R01214, EC 2.6.1.42). Catalysed by branched-chain amino acid aminotransferase: ilvE.
- L-Valine <=> 3-Methyl-2-oxobutanoic acid. L-Valine + H2O + NAD+ <=> 3-Methyl-2-oxobutanoic acid + Ammonia + NADH + H+ (R01434, EC 1.4.1.9). Catalysed by leucine dehydrogenase: DR64_374.
- 2-Methyl-3-oxopropanoate => Propanoyl-CoA. 2-Methyl-3-oxopropanoate + CoA + NAD+ <=> Propanoyl-CoA + CO2 + NADH + H+ (R00922, EC 1.2.1.27). Catalysed by malonate-semialdehyde dehydrogenase (acetylating) / methylmalonate-semialdehyde dehydrogenase: mmsA (DR64_2195), mmsA (DR64_6405), mmsA (DR64_1275), mmsA (DR64_7324), mmsA (DR64_8187).
- L-Isoleucine <=> (S)-3-Methyl-2-oxopentanoic acid. L-Isoleucine + 2-Oxoglutarate <=> (S)-3-Methyl-2-oxopentanoic acid + L-Glutamate (R02199, EC 2.6.1.42). Catalysed by branched-chain amino acid aminotransferase: ilvE.
- L-3-Aminoisobutanoate <=> (S)-Methylmalonate semialdehyde. L-Alanine + (S)-Methylmalonate semialdehyde <=> Pyruvate + L-3-Aminoisobutanoate (R04187, EC 2.6.1.18). Catalysed by beta-alanine--pyruvate transaminase: DR64_6001.

## Compounds on the reference map, across all species
Acetyl-CoA; Thiamin diphosphate; Succinyl-CoA; Propanoyl-CoA; L-Leucine; 3-Methyl-2-oxobutanoic acid; Acetoacetate; L-Valine; 4-Methyl-2-oxopentanoate; Acetoacetyl-CoA; 2-Methyl-3-oxopropanoate; (S)-3-Hydroxy-3-methylglutaryl-CoA; L-Isoleucine; 2-Methylpropanoyl-CoA; (S)-3-Methyl-2-oxopentanoic acid; (S)-Methylmalonyl-CoA; (R)-3-Amino-2-methylpropanoate; (R)-Methylmalonyl-CoA; Methylmalonate; 3-Methylbutanoyl-CoA; 3-Methylcrotonyl-CoA; 3-Methylglutaconyl-CoA; L-3-Aminoisobutanoate; 2-Methylacetoacetyl-CoA; 2-Methylbut-2-enoyl-CoA; 2-Methylprop-2-enoyl-CoA; (2S,3S)-3-Hydroxy-2-methylbutanoyl-CoA; Branched chain fatty acid; 3-Hydroxyisovaleryl-CoA; (S)-3-Hydroxyisobutyryl-CoA; (S)-3-Hydroxyisobutyrate; (S)-Methylmalonate semialdehyde; Enzyme N6-(lipoyl)lysine; Enzyme N6-(dihydrolipoyl)lysine; 3-Methyl-1-hydroxybutyl-ThPP; [Dihydrolipoyllysine-residue (2-methylpropanoyl)transferase] S-(3-methylbutanoyl)dihydrolipoyllysine; 2-Methyl-1-hydroxypropyl-ThPP; [Dihydrolipoyllysine-residue (2-methylpropanoyl)transferase] S-(2-methylpropanoyl)dihydrolipoyllysine; 2-Methyl-1-hydroxybutyl-ThPP; [Dihydrolipoyllysine-residue (2-methylpropanoyl)transferase] S-(2-methylbutanoyl)dihydrolipoyllysine; (S)-2-Methylbutanoyl-CoA; 3-Hydroxyisovalerate

## Related pathways
- Citrate cycle (TCA cycle); Pyrimidine metabolism; Valine, leucine and isoleucine biosynthesis; Propanoate metabolism; Terpenoid backbone biosynthesis
